Pathway: Inositol phosphate metabolism - Allorhizobium ampelinum
KEGG pathway avi00562
Organism: Allorhizobium ampelinum (Prokaryotes > Bacteria > Alphaproteobacteria > Allorhizobium)
Genes are placed on KEGG's reference pathway by orthology. The organism may not use every step.
Class: Metabolism > Carbohydrate metabolism

Reactions:
  1D-myo-Inositol 3-phosphate => myo-Inositol. 1D-myo-Inositol 3-phosphate + H2O <=> myo-Inositol + Orthophosphate (R01187, EC 3.1.3.25). Catalysed by myo-inositol-1(or 4)-monophosphatase: suhB (Avi_3672), suhB (Avi_5608), Avi_0902, accG (Avi_2693).
  1-Phosphatidyl-D-myo-inositol => Inositol 1-phosphate. 1-Phosphatidyl-D-myo-inositol + H2O <=> Inositol 1-phosphate + 1,2-Diacyl-sn-glycerol (R03332, EC 3.1.4.3). Catalysed by phospholipase C: Avi_3801, Avi_2739.
  Inositol 1-phosphate => myo-Inositol. Inositol 1-phosphate + H2O <=> myo-Inositol + Orthophosphate (R01185, EC 3.1.3.25). Catalysed by myo-inositol-1(or 4)-monophosphatase: suhB, Avi_0902, accG.
  myo-Inositol <=> 2,4,6/3,5-Pentahydroxycyclohexanone. myo-Inositol + NAD+ <=> 2,4,6/3,5-Pentahydroxycyclohexanone + NADH + H+ (R01183, EC 1.1.1.18). Catalysed by myo-inositol 2-dehydrogenase / D-chiro-inositol 1-dehydrogenase: idhA (Avi_0074).
  2,4,6/3,5-Pentahydroxycyclohexanone <=> 3D-3,5/4-Trihydroxycyclohexane-1,2-dione. 2,4,6/3,5-Pentahydroxycyclohexanone <=> 3D-3,5/4-Trihydroxycyclohexane-1,2-dione + H2O (R02782, EC 4.2.1.44). Catalysed by inosose dehydratase: iolE (Avi_0078), Avi_7455.
  3D-3,5/4-Trihydroxycyclohexane-1,2-dione => 5-Deoxy-D-glucuronate. 3D-3,5/4-Trihydroxycyclohexane-1,2-dione + H2O <=> 5-Deoxy-D-glucuronate (R08603, EC 3.7.1.22). Catalysed by 3D-(3,5/4)-trihydroxycyclohexane-1,2-dione acylhydrolase (decyclizing): iolD (Avi_0077).
  5-Deoxy-D-glucuronate <=> 2-Deoxy-5-keto-D-gluconic acid (R08503, EC 5.3.1.30). Catalysed by 5-deoxy-glucuronate isomerase: iolB (Avi_0080).
  2-Deoxy-5-keto-D-gluconic acid => 2-Deoxy-5-keto-D-gluconic acid 6-phosphate. 2-Deoxy-5-keto-D-gluconic acid + ATP <=> 2-Deoxy-5-keto-D-gluconic acid 6-phosphate + ADP (R05661, EC 2.7.1.92). Catalysed by 5-dehydro-2-deoxygluconokinase: iolC (Avi_0076).
  3-Oxopropanoate => Acetyl-CoA. 3-Oxopropanoate + CoA + NAD+ <=> Acetyl-CoA + CO2 + NADH + H+ (R00705, EC 1.2.1.18, 1.2.1.27). Catalysed by malonate-semialdehyde dehydrogenase (acetylating) / methylmalonate-semialdehyde dehydrogenase: mmsA (Avi_0836).
  3-Oxopropanoate => Acetyl-CoA. 3-Oxopropanoate + CoA + NADP+ <=> Acetyl-CoA + CO2 + NADPH + H+ (R00706, EC 1.2.1.18). Catalysed by malonate-semialdehyde dehydrogenase (acetylating) / methylmalonate-semialdehyde dehydrogenase: mmsA.
  Glycerone phosphate => D-Glyceraldehyde 3-phosphate. D-Glyceraldehyde 3-phosphate <=> Glycerone phosphate (R01015, EC 5.3.1.1). Catalysed by triosephosphate isomerase (TIM): tpiA (Avi_2230).
  myo-Inositol 4-phosphate => myo-Inositol. myo-Inositol 4-phosphate + H2O <=> myo-Inositol + Orthophosphate (R01186, EC 3.1.3.25). Catalysed by myo-inositol-1(or 4)-monophosphatase: suhB, Avi_0902, accG.
  Phytic acid => Inositol 1,2,3,5,6-pentakisphosphate. Phytic acid + H2O <=> Inositol 1,2,3,5,6-pentakisphosphate + Orthophosphate (R03372, EC 3.1.3.26). Catalysed by 4-phytase / acid phosphatase: Avi_0609.
  1D-chiro-Inositol <=> 1-Keto-D-chiro-inositol. 1D-chiro-Inositol + NAD+ <=> 1-Keto-D-chiro-inositol + NADH + H+ (R09951, EC 1.1.1.369). Catalysed by myo-inositol 2-dehydrogenase / D-chiro-inositol 1-dehydrogenase: idhA.
